Organism: Malus domestica
Source: MapMan bin assignment (PLAZA 5.0)

Biosynthesis (18):
MD02G1022500, MD02G1022600, MD02G1022700, MD04G1243200, MD04G1243300, MD04G1243400, MD05G1001700, MD08G1156800, MD10G1002900, MD12G1101000, MD14G1095400, MD15G1127300, MD15G1127600, MD15G1138300, MD15G1138400, MD15G1165200, MD15G1165400, MD17G1120500

MapMan bin: Cell wall organisation > pectin > xylogalacturonan
Identifier: 21.3.4
Parent bin: Cell wall organisation > pectin
Child terms with annotated genes: Cell wall organisation > pectin > xylogalacturonan > biosynthesis (18)
